Organism: Clostridium intestinale URNW. Proteins placed by automatic annotation (unreviewed entries).

Sub-pathway: (S)-dihydroorotate from bicarbonate
Step 1 of 3: carbamoyl-phosphate synthase (glutamine-hydrolyzing) (EC 6.3.5.5); glutaminase (EC 3.5.1.2). Genes: carA (CINTURNW_4472, U2PXE5)
  hydrogencarbonate + L-glutamine + 2 ATP + H2O = carbamoyl phosphate + L-glutamate + 2 ADP + phosphate + 2 H(+) [RHEA:18633]
  L-glutamine + H2O = L-glutamate + NH4(+) [RHEA:15889]
Step 1 of 3: carbamoyl-phosphate synthase (glutamine-hydrolyzing) (EC 6.3.5.5); carbamoyl-phosphate synthase (ammonia) (EC 6.3.4.16). Genes: carB (CINTURNW_4473, U2NI61)
  hydrogencarbonate + L-glutamine + 2 ATP + H2O = carbamoyl phosphate + L-glutamate + 2 ADP + phosphate + 2 H(+) [RHEA:18633]
  hydrogencarbonate + NH4(+) + 2 ATP = carbamoyl phosphate + 2 ADP + phosphate + 2 H(+) [RHEA:18029]
Step 2 of 3: aspartate carbamoyltransferase (EC 2.1.3.2). Genes: pyrB (CINTURNW_2378, U2Q361)
  carbamoyl phosphate + L-aspartate = N-carbamoyl-L-aspartate + phosphate + H(+) [RHEA:20013]
Step 3 of 3: dihydroorotase (EC 3.5.2.3). Genes: pyrC (CINTURNW_2376, U2NPE1)
  (S)-dihydroorotate + H2O = N-carbamoyl-L-aspartate + H(+) [RHEA:24296]

Sub-pathway: orotate from (S)-dihydroorotate (NAD(+) route)
Step 1 of 1: dihydroorotate dehydrogenase (NAD(+)) (EC 1.3.1.14). Genes: pyrD (CINTURNW_2373, U2NPM4)
  (S)-dihydroorotate + NAD(+) = orotate + NADH + H(+) [RHEA:13513]
  (S)-dihydroorotate + A = orotate + AH2 [RHEA:18073]

Sub-pathway: UMP from orotate
Step 1 of 2: orotate phosphoribosyltransferase (EC 2.4.2.10). Genes: pyrE (CINTURNW_2372, U2Q292)
  orotidine 5'-phosphate + diphosphate = orotate + 5-phospho-alpha-D-ribose 1-diphosphate [RHEA:10380]
Step 2 of 2: orotidine-5'-phosphate decarboxylase (EC 4.1.1.23). Genes: pyrF (CINTURNW_2375, U2NNF1)
  orotidine 5'-phosphate + H(+) = UMP + CO2 [RHEA:11596]

Not placed at a step:
Member: dihydrouracil dehydrogenase (NAD(+)) (EC 1.3.1.1). Genes: CINTURNW_3658 (U2PZK7)
  5,6-dihydrouracil + NAD(+) = uracil + NADH + H(+) [RHEA:20189]
  5,6-dihydrothymine + NAD(+) = thymine + NADH + H(+) [RHEA:28791]
Other members. Genes: pyrK (CINTURNW_2374, U2Q538)

Pathway: UMP biosynthesis via de novo pathway (pyrimidine metabolism) in Clostridium intestinale URNW.
